MapMan bin: Photosynthesis > photophosphorylation > photosystem I > PS-I complex > component PsaH
Species: Tripterygium wilfordii
Database: MapMan bin assignment (PLAZA 5.0)
Identifier: 1.1.4.2.8
Parent bin: Photosynthesis > photophosphorylation > photosystem I > PS-I complex

Genes assigned to this bin (2):
- TWI12G1021
- TWI75G1362
